Path2Models BMID000000140479: Galactose metabolism
Organism: Pyrobaculum calidifontis (strain JCM 11548 / VA1)
8 reactions and 7 genes.
The model assigns no subsystems; reactions are grouped by the KEGG pathway of their KEGG reaction, so a group may be only a fragment of its pathway. Arrows are two-way because the pipeline did not curate directions.

reaction | equation | compartment | EC | gene rule | PMID
MNXR14890_i: ATP:alpha-D-glucose 6-phosphotransferase | H(+) + alpha-D-glucose 6-phosphate(2-) + ADP <-> ATP + alpha-D-glucose | intracellular | 2.7.1.1, 2.7.1.2 | PCAL_RS05490 | -
MNXR14892_i: alpha-D-Glucose 6-phosphate phosphohydrolase | H2O + alpha-D-glucose 6-phosphate(2-) <-> phosphate + alpha-D-glucose | intracellular | 3.1.3.9 | PCAL_RS05490 | -
MNXR55928_i: sucrose glucohydrolase | sucrose + H2O <-> beta-D-fructofuranose + D-glucopyranose | intracellular | 3.2.1.10, 3.2.1.20, 3.2.1.26, 3.2.1.48 | malA | -
MNXR55998_i: UDP-glucose 4-epimerase | UDP-D-glucose(2-) <-> UDP-alpha-D-galactose | intracellular | 5.1.3.2 | PCAL_RS04710 | -
MNXR56013_i: UDP-glucose:alpha-D-galactose-1-phosphate uridylyltransferase | alpha-D-galactose 1-phosphate(2-) + UDP-D-glucose(2-) <-> alpha-D-glucose 1-phosphate(2-) + UDP-alpha-D-galactose | intracellular | 2.7.7.12 | galT or MetaCyc_GIX2_796_MONOMER | -
MNXR34277_i: alpha-D-Glucose 1-phosphate 1,6-phosphomutase | alpha-D-glucose 6-phosphate(2-) <-> alpha-D-glucose 1-phosphate(2-) | intracellular | 5.4.2.10, 5.4.2.2, 5.4.2.5, 5.4.2.6, 5.4.2.8 | MetaCyc_GIX2_2208_MONOMER | -
MNXR55540_i: UTP:alpha-D-galactose-1-phosphate uridylyltransferase | H(+) + diphosphate(3-) + UDP-alpha-D-galactose <-> H(+) + UTP (3-) + alpha-D-galactose 1-phosphate(2-) | intracellular | 2.7.7.10 | galT | -
MNXR32659_i: ATP:D-galactose 1-phosphotransferase | H(+) + alpha-D-galactose 1-phosphate(2-) + ADP <-> ATP + D-galactopyranose | intracellular | 2.7.1.6 | PCAL_RS04140 | -

Genes: PCAL_RS05490, malA, PCAL_RS04710, galT, MetaCyc_GIX2_796_MONOMER, PCAL_RS04140, MetaCyc_GIX2_2208_MONOMER